Lipopolysaccharide biosynthesis - Fusobacterium ulcerans
KEGG pathway ful00540
Organism: Fusobacterium ulcerans (Prokaryotes > Bacteria > Fusobacteriota > Fusobacterium)
Projected from a reference pathway through KEGG orthologs, so not all of it need apply to this organism.
Class: Metabolism > Glycan biosynthesis and metabolism

Lipopolysaccharide (LPS) is the major component of the outer membrane of Gram-negative bacteria consisting of three domains: a hydrophobic anchor called lipid A, a non-repeating core oligosaccharide (OS) and a repetitive glycan polymer called O-antigen or O-polysaccharide (O-PS). The enzymes for the biosynthesis of lipid A are well conserved among Gram-negative bacterial species. The core OS connecting lipid A with O-antigen is divided into inner and outer parts. Five core types, K-12 and R1-R4, are identified in Escherichia coli, with the common inner part composed of Kdo (ketodeoxyoctulosonic acid) and Hep (heptose) residues and the outer part made of various sugar residues. O-antigen is the most variable part used for serotyping of pathogenic Escherichia coli, where about 170 types are known. All three domains are involved in toxicity, pathogenicity, antimicrobial resistance and other activities.

KDO2-lipid A biosynthesis, Raetz pathway, LpxL-LpxM type (module M00060, partly present):
Step 1: UDP-N-acetyl-alpha-D-glucosamine => UDP-3-O-(3-hydroxytetradecanoyl)-N-acetylglucosamine. (3R)-3-Hydroxytetradecanoyl-[acyl-carrier protein] + UDP-N-acetyl-alpha-D-glucosamine <=> Acyl-carrier protein + UDP-3-O-(3-hydroxytetradecanoyl)-N-acetylglucosamine (R04567, EC 2.3.1.129). Catalysed by UDP-N-acetylglucosamine acyltransferase: C4N20_02290.
Step 2: UDP-3-O-(3-hydroxytetradecanoyl)-N-acetylglucosamine => UDP-3-O-(3-hydroxytetradecanoyl)-D-glucosamine. UDP-3-O-(3-hydroxytetradecanoyl)-N-acetylglucosamine + H2O <=> UDP-3-O-(3-hydroxytetradecanoyl)-D-glucosamine + Acetate (R04587, EC 3.5.1.108). Catalysed by UDP-3-O-[3-hydroxymyristoyl] N-acetylglucosamine deacetylase: lpxC (C4N20_02300).
Step 3: UDP-3-O-(3-hydroxytetradecanoyl)-D-glucosamine => UDP-2,3-bis(3-hydroxytetradecanoyl)glucosamine. UDP-3-O-(3-hydroxytetradecanoyl)-D-glucosamine + (3R)-3-Hydroxytetradecanoyl-[acyl-carrier protein] <=> UDP-2,3-bis(3-hydroxytetradecanoyl)glucosamine + Acyl-carrier protein (R04550, EC 2.3.1.191). Catalysed by UDP-3-O-[3-hydroxymyristoyl] glucosamine N-acyltransferase: lpxD (C4N20_00040).
Step 4: UDP-2,3-bis(3-hydroxytetradecanoyl)glucosamine => Lipid X. UDP-2,3-bis(3-hydroxytetradecanoyl)glucosamine + H2O <=> UMP + Lipid X (R04549, EC 3.6.1.54). Catalysed by UDP-2,3-diacylglucosamine hydrolase: C4N20_02285.
Step 5: UDP-2,3-bis(3-hydroxytetradecanoyl)glucosamine + Lipid X => Lipid A disaccharide. UDP-2,3-bis(3-hydroxytetradecanoyl)glucosamine + Lipid X <=> UDP + Lipid A disaccharide (R04606, EC 2.4.1.182). Catalysed by lipid-A-disaccharide synthase: lpxB (C4N20_02280).
Step 6: Lipid A disaccharide => 2,3,2'3'-Tetrakis(3-hydroxytetradecanoyl)-D-glucosaminyl-1,6-beta-D-glucosamine 1,4'-bisphosphate. ATP + Lipid A disaccharide <=> ADP + 2,3,2'3'-Tetrakis(3-hydroxytetradecanoyl)-D-glucosaminyl-1,6-beta-D-glucosamine 1,4'-bisphosphate (R04657, EC 2.7.1.130). Catalysed by tetraacyldisaccharide 4'-kinase: lpxK (C4N20_09905).
Step 7: 2,3,2'3'-Tetrakis(3-hydroxytetradecanoyl)-D-glucosaminyl-1,6-beta-D-glucosamine 1,4'-bisphosphate => 3-Deoxy-D-manno-octulosonyl-lipid IV(A). Reaction R04658. No gene is listed for this step.
Step 8: 3-Deoxy-D-manno-octulosonyl-lipid IV(A) => KDO2-lipid IVA. Reaction R05074. No gene is listed for this step.
Step 9: KDO2-lipid IVA => Lauroyl-KDO2-lipid IV(A). Dodecanoyl-[acyl-carrier protein] + KDO2-lipid IVA <=> Lauroyl-KDO2-lipid IV(A) + Acyl-carrier protein (R05146, EC 2.3.1.241). Catalysed by Kdo2-lipid IVA lauroyltransferase/acyltransferase: C4N20_15280.
Step 10: Lauroyl-KDO2-lipid IV(A) => KDO2-lipid A. Reaction R05075. No gene is listed for this step.

Further reactions:
* D-Arabinose 5-phosphate => 3-Deoxy-D-manno-octulosonate 8-phosphate. 3-Deoxy-D-manno-octulosonate 8-phosphate + Orthophosphate <=> Phosphoenolpyruvate + D-Arabinose 5-phosphate + H2O (R03254, EC 2.5.1.55). Catalysed by 2-dehydro-3-deoxyphosphooctonate aldolase (KDO 8-P synthase): C4N20_07730.
* 3-Deoxy-D-manno-octulosonate 8-phosphate => 3-Deoxy-D-manno-octulosonate. 3-Deoxy-D-manno-octulosonate 8-phosphate + H2O <=> 3-Deoxy-D-manno-octulosonate + Orthophosphate (R03350, EC 3.1.3.45). Catalysed by 3-deoxy-D-manno-octulosonate 8-phosphate phosphatase (KDO 8-P phosphatase): C4N20_11805.
* 3-Deoxy-D-manno-octulosonate => CMP-3-deoxy-D-manno-octulosonate. CTP + 3-Deoxy-D-manno-octulosonate <=> Diphosphate + CMP-3-deoxy-D-manno-octulosonate (R03351, EC 2.7.7.38). Catalysed by 3-deoxy-manno-octulosonate cytidylyltransferase (CMP-KDO synthetase): kdsB (C4N20_10570).
* Sedoheptulose 7-phosphate <=> D-glycero-beta-D-manno-Heptose 7-phosphate (R05645, EC 5.3.1.28). Catalysed by D-sedoheptulose 7-phosphate isomerase: C4N20_04105, gmhA (C4N20_01240).
* D-glycero-beta-D-manno-Heptose 7-phosphate => D-glycero-beta-D-manno-Heptose 1,7-bisphosphate. ATP + D-glycero-beta-D-manno-Heptose 7-phosphate <=> ADP + D-glycero-beta-D-manno-Heptose 1,7-bisphosphate (R05646, EC 2.7.1.167). Catalysed by D-glycero-beta-D-manno-heptose-7-phosphate kinase: rfaE1 (C4N20_04805).
* D-glycero-beta-D-manno-Heptose 1,7-bisphosphate => D-glycero-beta-D-manno-Heptose 1-phosphate. D-glycero-beta-D-manno-Heptose 1,7-bisphosphate + H2O <=> D-glycero-beta-D-manno-Heptose 1-phosphate + Orthophosphate (R05647, EC 3.1.3.82). Catalysed by D-glycero-D-manno-heptose 1,7-bisphosphate phosphatase: C4N20_06425.
* D-glycero-beta-D-manno-Heptose 1-phosphate => ADP-D-glycero-beta-D-manno-heptose. ATP + D-glycero-beta-D-manno-Heptose 1-phosphate <=> Diphosphate + ADP-D-glycero-beta-D-manno-heptose (R05644, EC 2.7.7.70). Catalysed by D-glycero-beta-D-manno-heptose 1-phosphate adenylyltransferase: rfaE2 (C4N20_02920).
* ADP-D-glycero-beta-D-manno-heptose <=> ADP-L-glycero-beta-D-manno-heptose (R05176, EC 5.1.3.20). Catalysed by ADP-L-glycero-D-manno-heptose 6-epimerase: rfaD (C4N20_03725).
* Sedoheptulose 7-phosphate <=> D-glycero-alpha-D-manno-Heptose 7-phosphate (R09769, EC 5.3.1.28). Catalysed by D-sedoheptulose 7-phosphate isomerase: C4N20_04105, gmhA.
* D-glycero-alpha-D-manno-Heptose 7-phosphate => D-glycero-alpha-D-manno-Heptose 1,7-bisphosphate. D-glycero-alpha-D-manno-Heptose 7-phosphate + ATP <=> D-glycero-alpha-D-manno-Heptose 1,7-bisphosphate + ADP (R09770, EC 2.7.1.168). Catalysed by D-glycero-alpha-D-manno-heptose-7-phosphate kinase: C4N20_04110.
* D-glycero-alpha-D-manno-Heptose 1,7-bisphosphate => D-glycero-alpha-D-manno-Heptose 1-phosphate. D-glycero-alpha-D-manno-Heptose 1,7-bisphosphate + H2O <=> D-glycero-alpha-D-manno-Heptose 1-phosphate + Orthophosphate (R09771, EC 3.1.3.83). Catalysed by D-glycero-D-manno-heptose 1,7-bisphosphate phosphatase: C4N20_06425.
* Octadecanoyl-[acyl-carrier protein] + H. pylori KDO2-lipid IVA <=> Stearoyl-KDO2-lipid IVA + Acyl-carrier protein (R12193, EC 2.3.1.-). Catalysed by Kdo2-lipid IVA lauroyltransferase/acyltransferase: C4N20_15280.
* D-Arabinose 5-phosphate <=> D-Ribulose 5-phosphate (R01530, EC 5.3.1.13). Catalysed by arabinose-5-phosphate isomerase: C4N20_07735.

Other genes on the map:
* C4N20_05495: glycosyltransferase family 9 protein [K02843; EC 2.4.99.24]
* C4N20_05980: lipopolysaccharide heptosyltransferase family protein [K02843; EC 2.4.99.24]
* C4N20_02650: lipopolysaccharide heptosyltransferase family protein [K02849; EC 2.4.99.25]
* C4N20_05435: lipopolysaccharide heptosyltransferase family protein [K02849; EC 2.4.99.25]
